Organism: Triticum turgidum
Source: MapMan bin assignment (PLAZA 5.0)

Regulatory protein (4):
TRITD6Bv1G016300, TRITD6Av1G010740, TRITD7Bv1G145470, TRITD7Av1G200850

MapMan bin: RNA biosynthesis > RNA polymerase II-dependent transcription > upstream transcription pausing
Identifier: 15.3.7
Parent bin: RNA biosynthesis > RNA polymerase II-dependent transcription
Child terms with annotated genes: RNA biosynthesis > RNA polymerase II-dependent transcription > upstream transcription pausing > regulatory protein (BDR) (4)
